# H1-5
Organism: Mus musculus (translated from human by orthology)
Identifier: P43276
Protein name: Histone H1.5

Regulation collected from pathway and interaction resources:
- Cdk2 (Cyclin-dependent kinase 2) activates H1-5 [BioGRID, HINT, HPRD, NetworKIN, PhosphoPoint, Wang; PMID 14612406, 15607961, 15753125, 11259605, 11980914, 14681231, 14701826, 15169570, 15514162, 15670215, 15800615, 16191191, 16205633, 16762841, 17671428, 7629134, 17570479]
- Gsk3b (Glycogen synthase kinase-3 beta) activates H1-5 [HPRD, PhosphoSite, SIGNOR, Sparser, iPTMnet; PMID 19136008, 19609548]
- Melk (Maternal embryonic leucine zipper kinase) acts on H1-5 [HPRD, PhosphoPoint; PMID 16216881]
- Rps6ka5 (Ribosomal protein S6 kinase alpha-5) acts on H1-5 [HPRD, PhosphoPoint; PMID 9873047]
- Signalling regulators without a cited paper, each inhibits H1-5: Pdgfb [Wang]
- Foxp3 (Forkhead box protein P3) induces transcription of H1-5 [ExTRI, HTRIdb; PMID 21654845, 20554955]
- Rb1 (Retinoblastoma-associated protein) induces transcription of H1-5 [TFactS; PMID 10958660]
- Binding partners, no direction known: Cad [Cui2007, Wang]; Ccne1 [BioGRID, HINT; PMID 19318554, 15514162, 15670215, 8662825]; Hmgb2 [Cui2007, Wang]; L3mbtl1 [HINT, HPRD; PMID 18042461, 17540172]